LPS lipid A biosynthesis in Pelovirga terrestris

Class: Bacterial outer membrane biogenesis. Proteins placed by automatic annotation (unreviewed entries).

Member: UDP-N-acetylglucosamine diphosphorylase (EC 2.7.7.23); glucosamine-1-phosphate N-acetyltransferase (EC 2.3.1.157). Genes: glmU (ICT70_10605, A0A8J6QQE1)
  N-acetyl-alpha-D-glucosamine 1-phosphate + UTP + H(+) = UDP-N-acetyl-alpha-D-glucosamine + diphosphate [RHEA:13509]
  alpha-D-glucosamine 1-phosphate + acetyl-CoA = N-acetyl-alpha-D-glucosamine 1-phosphate + CoA + H(+) [RHEA:13725]
Member: UDP-3-O-(3-hydroxymyristoyl)glucosamine N-acyltransferase (EC 2.3.1.191). Genes: lpxD (ICT70_10005, A0A8J6QQ91)
  a UDP-3-O-[(3R)-3-hydroxyacyl]-alpha-D-glucosamine + a (3R)-hydroxyacyl-[ACP] = a UDP-2-N,3-O-bis[(3R)-3-hydroxyacyl]-alpha-D-glucosamine + holo-[ACP] + H(+) [RHEA:53836]
Member: lipid-A-disaccharide synthase (EC 2.4.1.182). Genes: lpxB (ICT70_10020, A0A8J6UPW8)
  a lipid X + a UDP-2-N,3-O-bis[(3R)-3-hydroxyacyl]-alpha-D-glucosamine = a lipid A disaccharide + UDP + H(+) [RHEA:67828]
